UDP-alpha-D-glucuronate biosynthesis in Deinococcus marmoris

Class: Nucleotide-sugar biosynthesis. Proteins placed by automatic annotation (unreviewed entries).

Sub-pathway: UDP-alpha-D-glucuronate from UDP-alpha-D-glucose
Step 1 of 1: UDP-glucose 6-dehydrogenase (EC 1.1.1.22). Genes: BOO71_0013762 (A0A1U7NSD7), BOO71_0004858 (A0A1U7P0X6)
  UDP-alpha-D-glucose + 2 NAD(+) + H2O = UDP-alpha-D-glucuronate + 2 NADH + 3 H(+) [RHEA:23596]
